MapMan bin: Lipid metabolism > fatty acid biosynthesis > fatty acid desaturation > electron supply
Species: Olea europaea
Database: MapMan bin assignment (PLAZA 5.0)
Identifier: 5.1.7.1
Parent bin: Lipid metabolism > fatty acid biosynthesis > fatty acid desaturation
Child terms with annotated genes: Lipid metabolism > fatty acid biosynthesis > fatty acid desaturation > electron supply > NADH:cytochrome-b5 reductase (CBR1) (4); Lipid metabolism > fatty acid biosynthesis > fatty acid desaturation > electron supply > cytochrome electron shuttle hemoprotein (Cyt-b5) (8)

Lipid metabolism > fatty acid biosynthesis > fatty acid desaturation > electron supply > NADH:cytochrome-b5 reductase (CBR1) (4):
- Oeu032948.1
- Oeu029774.2
- Oeu043957.1
- Oeu044205.1

Lipid metabolism > fatty acid biosynthesis > fatty acid desaturation > electron supply > cytochrome electron shuttle hemoprotein (Cyt-b5) (8):
Oeu031532.1 Oeu001470.1 Oeu043136.1 Oeu004066.1 Oeu022251.1 Oeu037039.1 Oeu007869.1 Oeu051537.1
